Ribosome 30S subunit in Phormidium yuhuli AB48

Genome GCF_023983615.1 (Cyanobacteriota); 21 of 21 orthologous groups present.

- RpsA, Ribosomal protein S1 (COG0539): NEA10_RS10810 (WP_252659755.1, 328 aa), NEA10_RS13470 (WP_252661154.1, 309 aa)
- RpsB, Ribosomal protein S2 (COG0052): NEA10_RS01075 (WP_252663391.1, 286 aa)
- RpsC, Ribosomal protein S3 (COG0092): NEA10_RS03945 (WP_252663915.1, 242 aa)
- RpsD, Ribosomal protein S4 or related protein (COG0522): NEA10_RS08205 (WP_252664830.1, 202 aa)
- RpsE, Ribosomal protein S5 (COG0098): NEA10_RS03895 (WP_252663905.1, 177 aa)
- RpsF, Ribosomal protein S6 (COG0360): NEA10_RS04885 (WP_068788904.1, 111 aa)
- RpsG, Ribosomal protein S7 (COG0049): NEA10_RS02370 (WP_252663610.1, 156 aa)
- RpsH, Ribosomal protein S8 (COG0096): NEA10_RS03910 (WP_252663908.1, 133 aa)
- RpsI, Ribosomal protein S9 (COG0103): NEA10_RS03835 (WP_252663897.1, 135 aa)
- RpsJ, Ribosomal protein S10 (COG0051): NEA10_RS02385 (WP_252665267.1, 102 aa)
- RpsK, Ribosomal protein S11 (COG0100): NEA10_RS03860 (WP_159787476.1, 130 aa)
- RpsL, Ribosomal protein S12 (COG0048): NEA10_RS02365 (WP_159785182.1, 124 aa)
- RpsM, Ribosomal protein S13 (COG0099): NEA10_RS03865 (WP_252663901.1, 127 aa)
- RpsN, Ribosomal protein S14 (COG0199): NEA10_RS18065 (WP_252662727.1, 100 aa)
- RpsO, Ribosomal protein S15P/S13E (COG0184): NEA10_RS17115 (WP_252662562.1, 89 aa)
- RpsP, Ribosomal protein S16 (COG0228): NEA10_RS09815 (WP_252665161.1, 107 aa)
- RpsQ, Ribosomal protein S17 (COG0186): NEA10_RS03930 (WP_252663911.1, 83 aa)
- RpsR, Ribosomal protein S18 (COG0238): NEA10_RS05985 (WP_068788798.1, 72 aa)
- RpsS, Ribosomal protein S19 (COG0185): NEA10_RS03955 (WP_252663918.1, 92 aa)
- RpsT, Ribosomal protein S20 (COG0268): NEA10_RS00950 (WP_252663369.1, 98 aa)
- RpsU, Ribosomal protein S21 (COG0828): NEA10_RS00970 (WP_074162914.1, 66 aa), NEA10_RS08220 (WP_074162865.1, 65 aa)
